A KEGG organism pathway
Organism: Mycobacterium shigaense (Prokaryotes > Bacteria > Actinomycetota > Mycobacterium)
The steps and any description are KEGG's general ones. This genome's genes are matched to them by orthology.

Reaction sequence 1 (genes listed for only part of it)
Step 1: GTP => 2,5-Diamino-6-(5-phospho-D-ribosylamino)pyrimidin-4(3H)-one. GTP + 4 H2O <=> Formate + 2,5-Diamino-6-(5-phospho-D-ribosylamino)pyrimidin-4(3H)-one + 2 Orthophosphate (R00425, EC 3.5.4.25). Catalysed by 3,4-dihydroxy 2-butanone 4-phosphate synthase / GTP cyclohydrolase II: ribA (MSG_02093).
Step 2: 2,5-Diamino-6-(5-phospho-D-ribosylamino)pyrimidin-4(3H)-one => 5-Amino-6-(5'-phosphoribosylamino)uracil. 2,5-Diamino-6-(5-phospho-D-ribosylamino)pyrimidin-4(3H)-one + H2O <=> 5-Amino-6-(5'-phosphoribosylamino)uracil + Ammonia (R03459, EC 3.5.4.26). Catalysed by diaminohydroxyphosphoribosylaminopyrimidine deaminase / 5-amino-6-(5-phosphoribosylamino)uracil reductase: ribD_2 (MSG_02088).
Step 3: 5-Amino-6-(5'-phosphoribosylamino)uracil => 5-Amino-6-(5'-phospho-D-ribitylamino)uracil. 5-Amino-6-(5'-phospho-D-ribitylamino)uracil + NADP+ <=> 5-Amino-6-(5'-phosphoribosylamino)uracil + NADPH + H+ (R03458, EC 1.1.1.193). Catalysed by diaminohydroxyphosphoribosylaminopyrimidine deaminase / 5-amino-6-(5-phosphoribosylamino)uracil reductase: ribD_2.
Step 4: 5-Amino-6-(5'-phospho-D-ribitylamino)uracil => 5-Amino-6-(1-D-ribitylamino)uracil. Reaction R07280. No gene is listed for this step.
Step 5: New starting compound: D-Ribulose 5-phosphate => L-3,4-Dihydroxybutan-2-one 4-phosphate. D-Ribulose 5-phosphate <=> L-3,4-Dihydroxybutan-2-one 4-phosphate + Formate (R07281, EC 4.1.99.12). Catalysed by 3,4-dihydroxy 2-butanone 4-phosphate synthase / GTP cyclohydrolase II: ribA.
Step 6: 5-Amino-6-(1-D-ribitylamino)uracil + L-3,4-Dihydroxybutan-2-one 4-phosphate => 6,7-Dimethyl-8-(D-ribityl)lumazine. 5-Amino-6-(1-D-ribitylamino)uracil + L-3,4-Dihydroxybutan-2-one 4-phosphate <=> 6,7-Dimethyl-8-(D-ribityl)lumazine + 2 H2O + Orthophosphate (R04457, EC 2.5.1.78). Catalysed by 6,7-dimethyl-8-ribityllumazine synthase: ribH (MSG_02094).
Step 7: 6,7-Dimethyl-8-(D-ribityl)lumazine => Riboflavin. 2 6,7-Dimethyl-8-(D-ribityl)lumazine <=> Riboflavin + 5-Amino-6-(1-D-ribitylamino)uracil (R00066, EC 2.5.1.9). Catalysed by riboflavin synthase: ribE (MSG_02091).
Step 8: Riboflavin => FMN. ATP + Riboflavin <=> ADP + FMN (R00549, EC 2.7.1.26). Catalysed by riboflavin kinase / FMN adenylyltransferase: ribF (MSG_01743).
Step 9: FMN => FAD. ATP + FMN <=> Diphosphate + FAD (R00161, EC 2.7.7.2). Catalysed by riboflavin kinase / FMN adenylyltransferase: ribF.

Further reactions
- Reduced FMN => Dimethylbenzimidazole. Reduced FMN + Oxygen <=> Dimethylbenzimidazole + D-Erythrose 4-phosphate + H2O (R09083, EC 1.13.11.79). Catalysed by 5,6-dimethylbenzimidazole synthase: bluB (MSG_00497).

Compounds on the reference map, across all species
FAD; GTP; FMN; D-Ribulose 5-phosphate; Dimethylallyl diphosphate; Riboflavin; Ribitol; Reduced riboflavin; 5-Amino-6-(5'-phosphoribosylamino)uracil; 2,5-Diamino-6-(5-phospho-D-ribosylamino)pyrimidin-4(3H)-one; FADH2; Prenol; Lumichrome; Reduced FMN; Dimethylbenzimidazole; 6,7-Dimethyl-8-(D-ribityl)lumazine; 5-Amino-6-(5'-phospho-D-ribitylamino)uracil; 5-Amino-6-(1-D-ribitylamino)uracil; 7-Hydroxy-6-methyl-8-ribityllumazine; L-3,4-Dihydroxybutan-2-one 4-phosphate; 2-Amino-5-formylamino-6-(5-phospho-D-ribosylamino)pyrimidin-4(3H)-one; 2,5-Diamino-6-(5-phospho-D-ribitylamino)pyrimidin-4(3H)-one; Dimethylallyl phosphate; Prenylated FMNH2

Name of this pathway: Riboflavin metabolism - Mycobacterium shigaense
KEGG pathway mshg00740
Class: Metabolism > Metabolism of cofactors and vitamins

Related pathways
- Pentose phosphate pathway; Pentose and glucuronate interconversions; Purine metabolism; Porphyrin metabolism; Terpenoid backbone biosynthesis
